One subsystem of KBase model GCF_000195915.1, a genome-scale metabolic model of Thermoplasma acidophilum DSM 1728: 8 reactions and 17 genes.
The model file names no subsystems; reactions are grouped by the subsystem or pathway that their identifiers have in BiGG, VMH, KEGG or MetaCyc, so a group may be only a fragment of its pathway.

reaction | equation | compartment | EC | gene rule | PMID
hydrogenase (ubiquinone-8: 2 protons) | 2 H+ [cytosol] + H2 [cytosol] + Ubiquinone-8 [cytosol] => 2 H+ [extracellular space] + Ubiquinol-8 [cytosol] | several | 1.18.99.1 | TA_RS05125 and TA_RS07690 | -
succinate dehyrdogenase | FADH2 + Ubiquinone-8 => FAD + H+ + Ubiquinol-8 | cytosol | - | (TA_RS05170 and TA_RS05175) or TA_RS05185 | -
quinone reductase | NADH + H+ + 2-Demethylmenaquinone 8 => NAD + 2-Demethylmenaquinol 8 | cytosol | 1.6.5.2, 1.6.5.3 | TA_RS06055 and TA_RS07330 | -
NADH dehydrogenase (demethylmenaquinone-8 & 2.8 protons) | NADH [cytosol] + 3.8 H+ [cytosol] + 2-Demethylmenaquinone 8 [cytosol] <=> NAD [cytosol] + 2.8 H+ [extracellular space] + 2-Demethylmenaquinol 8 [cytosol] | several | 1.6.5.3 | TA_RS07835 and TA_RS01945 | -
formate dehydrogenase (quinone-8: 2 protons) | Formate [cytosol] + 3 H+ [cytosol] + Ubiquinone-8 [cytosol] => CO2 [cytosol] + 2 H+ [extracellular space] + Ubiquinol-8 [cytosol] | several | 1.2.2.1 | TA_RS00235 | -
NADH dehydrogenase (menaquinone-8 & 0 protons) | NADH + H+ + Menaquinone 8 => NAD + Menaquinol 8 | cytosol | 1.6.5.3 | TA_RS06055 and TA_RS07330 | -
cytochrome oxidase bd (menaquinol-8: 2 protons) | 0.5 O2 [cytosol] + 2 H+ [cytosol] + Menaquinol 8 [cytosol] => H2O [cytosol] + 2 H+ [extracellular space] + Menaquinone 8 [cytosol] | several | - | (TA_RS06320 and TA_RS06350) or (TA_RS05125 and TA_RS07690) or (TA_RS06325 and TA_RS06355) or (TA_RS05130 and TA_RS07685) or TA_RS05180 | -
NADH dehydrogenase (menaquinone-8 & 2 protons) | NADH [cytosol] + 3 H+ [cytosol] + Menaquinone 8 [cytosol] => NAD [cytosol] + 2 H+ [extracellular space] + Menaquinol 8 [cytosol] | several | 1.6.5.3 | TA_RS07835 and TA_RS01945 | -

Subsystem: Oxidative Phosphorylation